A KEGG organism pathway
Organism: Marinobacter salinus (Prokaryotes > Bacteria > other Gammaproteobacteria > Marinobacter)
Projected from a reference pathway through KEGG orthologs, so not all of it need apply to this organism.

## Genes
* BKP64_11500: D-alanine--D-alanine ligase [K01921; EC 6.3.2.4]
* BKP64_11180: alanine racemase [K01775; EC 5.1.1.1]
* BKP64_11530: UDP-N-acetylmuramoylalanyl-D-glutamyl-2,6-diaminopimelate--D-alanyl-D-alanine ligase [K01929; EC 6.3.2.10]
* BKP64_11525: phospho-N-acetylmuramoyl-pentapeptide-transferase [K01000; EC 2.7.8.13]
* BKP64_11510: undecaprenyldiphospho-muramoylpentapeptide beta-N-acetylglucosaminyltransferase [K02563; EC 2.4.1.227]

Name of this pathway: Vancomycin resistance - Marinobacter salinus
KEGG pathway msq01502
Class: Human Diseases > Drug resistance: antimicrobial
